Alpha-ribazole biosynthesis in Caballeronia insecticola

Class: Nucleoside biosynthesis. Proteins placed by automatic annotation (unreviewed entries).

Sub-pathway: alpha-ribazole from 5,6-dimethylbenzimidazole
Step 1 of 2: nicotinate-nucleotide--dimethylbenzimidazole phosphoribosyltransferase (EC 2.4.2.21). Genes: cobT (BRPE64_ACDS06500, R4WFR4)
  5,6-dimethylbenzimidazole + nicotinate beta-D-ribonucleotide = alpha-ribazole 5'-phosphate + nicotinate + H(+) [RHEA:11196]
